Glycogen biosynthesis in Sphingomonas aerolata

Class: Glycan biosynthesis. Proteins placed by automatic annotation (unreviewed entries).

Member: glucose-1-phosphate adenylyltransferase (EC 2.7.7.27). Genes: glgC (C8J24_0761, A0A2T4YU77)
  alpha-D-glucose 1-phosphate + ATP + H(+) = ADP-alpha-D-glucose + diphosphate [RHEA:12120]
Member: starch synthase (EC 2.4.1.21). Genes: glgA (C8J24_0762, A0A2T4YU82)
  [(1->4)-alpha-D-glucosyl](n) + ADP-alpha-D-glucose = [(1->4)-alpha-D-glucosyl](n+1) + ADP + H(+) [RHEA:18189]
Other members. Genes: glgB (C8J24_0760, A0A2T4YU83)
